S-adenosyl-L-methionine biosynthesis in Paracellulophaga baltica

Class: Amino-acid biosynthesis. Proteins placed by automatic annotation (unreviewed entries).

Sub-pathway: S-adenosyl-L-methionine from L-methionine
Step 1 of 1: methionine adenosyltransferase (EC 2.5.1.6). Genes: metK (SAMN04487992_101124, A0A1G7CSY4)
  L-methionine + ATP + H2O = S-adenosyl-L-methionine + phosphate + diphosphate [RHEA:21080]
